Cracd
Organism: Mus musculus (translated from human by orthology)
Evidence: text mining, prediction, high-throughput screens or automatic expansion of pathway diagrams; not curated as such by hand
Identifier: Q5PR69
Protein name: Capping protein-inhibiting regulator of actin dynamics

Text-mined or predicted regulation:
Transcription factors without a cited paper, each regulates transcription of Cracd: Cbx2, Foxa2, Foxo1, Gata1, Gata6, Lyl1, Mafb, Pdx1, Pou4f2, Six2, Sox10, Sox11, Terf1, Twist1 [ReMap, DoRothEA confidence D]; Cebpa, Ctcf, E2f1, Egr1, Esr1, Foxa1, Gata2, Gata3, Prdm14, Stat1, Znf263 [PAZAR, DoRothEA confidence D]; Hnf4a [HOCOMOCO, JASPAR, PAZAR, ReMap, DoRothEA confidence B]